# Quorum sensing - Beijerinckiaceae bacterium RH AL1
KEGG pathway bbar02024
Organism: Beijerinckiaceae bacterium RH AL1 (Prokaryotes > Bacteria > Alphaproteobacteria > unclassified Beijerinckiaceae)
Genes are placed on KEGG's reference pathway by orthology. The organism may not use every step.
Class: Cellular Processes > Cellular community - prokaryotes

## Interactions and regulation (reference wiring, genes placed by orthology)
RHAL1_02448 [crp] induces expression of RHAL1_01640 [zur].

## Genes
hfq (RHAL1_01974): RNA-binding protein Hfq [K03666]
trpE (RHAL1_01785): Anthranilate synthase component 1 [K01657; EC 4.1.3.27]
pabA_2 (RHAL1_01981): aminodeoxychorismate synthase, subunit II [K01658; EC 4.1.3.27]
RHAL1_03927: Glycosyl transferase family 28 [K18101; EC 2.4.1.-]
aroH (RHAL1_01472): Phospho-2-dehydro-3-deoxyheptonate aldolase [K01626; EC 2.5.1.54]
RHAL1_03145: putative enzyme [K06998; EC 5.3.3.17]
kdpE (RHAL1_03595): DNA-binding response regulator in two-component regulatory system with KdpD [K07667]
RHAL1_P00105: hypothetical protein [K18096; EC 2.3.1.228, 2.3.1.229, 2.3.1.-]
RHAL1_04104: hypothetical protein [K20529]
RHAL1_04105: AAA ATPase [K20530; EC 7.4.2.8]
RHAL1_04106: P-type conjugative transfer protein TrbJ [K20266]
RHAL1_04108: Conjugal transfer protein trbL [K07344]
RHAL1_04109: Conjugal transfer protein TrbF [K20531]
RHAL1_04110: Conjugal transfer protein trbF (fragment) [K20532]
RHAL1_04111: Conjugal transfer protein trbI [K20533]
ydcS_2 (RHAL1_03790): putative spermidine/putrescine transporter subunit; periplasmic-binding component of ABC superfamily transporter [K02055]
ydcV (RHAL1_03792): putative spermidine/putrescine transporter subunit; permease component of ABC superfamily protein [K02053]
ydcU (RHAL1_03791): putative spermidine/putrescine transporter subunit; permease of ABC superfamily transporter [K02054]
ydcT (RHAL1_03788): putative spermidine/putrescine transporter subunit; ATP-binding component of ABC superfamily tranporter [K02052]
RHAL1_00651: Leu/Ile/Val-binding protein [K01999]
RHAL1_00920: hypothetical protein [K01999]
RHAL1_01418: Ethanolamine utilization protein EutJ [K01999]
livK (RHAL1_03717): leucine transporter subunit; periplasmic-binding component of ABC superfamily protein [K01999]
RHAL1_00918: putative branched-chain amino acid permease protein (ABC superfamily, membrane) [K01997]
RHAL1_01422: Branched-chain amino acid ABC transporter permease [K01997]
livH (RHAL1_03718): leucine/isoleucine/valine transporter subunit; membrane component of ABC superfamily protein [K01997]
livM_1 (RHAL1_00919): Branched-chain amino acid transport system permease protein [K01998]
RHAL1_01421: ABC transporter permease [K01998]
livM_2 (RHAL1_03719): leucine/isoleucine/valine transporter subunit; membrane component of ABC superfamily protein [K01998]
RHAL1_00917: ABC transporter ATP-binding protein (fragment) [K01995]
braF (RHAL1_01420): High-affinity branched-chain amino acid transport ATP-binding protein BraF [K01995]
RHAL1_03720: hypothetical protein [K01995, K01996]
livF_1 (RHAL1_00921): leucine/isoleucine/valine transporter subunit; ATP-binding component of ABC superfamily protein [K01996]
livF_2 (RHAL1_01419): leucine/isoleucine/valine transporter subunit; ATP-binding component of ABC superfamily protein [K01996]
RHAL1_02137: putative DSF synthase [K13816]
lcfA (RHAL1_00578): Long-chain-fatty-acid--CoA ligase [K01897; EC 6.2.1.3]
RHAL1_03941: AMP-dependent synthetase and ligase [K01897; EC 6.2.1.3]
RHAL1_02448: hypothetical protein [K10914]
RHAL1_01640: hypothetical protein [K09823]
ribD (RHAL1_01796): Diaminohydroxyphosphoribosylaminopyrimidine deaminase / 5-amino-6-(5-phosphoribosylamino)uracil reductase [K11752; EC 3.5.4.26, 1.1.1.193]
RHAL1_00291: hypothetical protein [K09936]
RHAL1_00691: Transporter family-2 protein [K09936]
RHAL1_02493: putative membrane spanning protein [K09936]
RHAL1_01183: Efflux transporter, RND family, MFP subunit [K18306]
RHAL1_01182: putative transporter [K18307]
RHAL1_02549: hypothetical protein [K18139]
RHAL1_02948: Efflux transporter, outer membrane factor (OMF) lipoprotein, NodT family [K18139]
RHAL1_03125: RND efflux system, outer membrane lipoprotein, NodT family [K18139]
RHAL1_00082: Extracellular solute-binding protein family 5 [K15580]
oppB (RHAL1_00110): oligopeptide transporter subunit; membrane component of ABC superfamily protein [K15581]
RHAL1_00112: Peptide ABC transporter permease [K15582]
yidC (RHAL1_03886): Membrane protein insertase YidC [K03217]
secE (RHAL1_02097): Protein translocase subunit SecE [K03073]
RHAL1_01820: Preprotein translocase, SecG subunit [K03075]
secY (RHAL1_01583): preprotein translocase membrane subunit [K03076]
RHAL1_02640: Sec translocon accessory complex subunit YajC (fragment) [K03210]
secA (RHAL1_03806): preprotein translocase subunit, ATPase [K03070; EC 7.4.2.8]
ftsY (RHAL1_03134): Signal recognition particle receptor FtsY [K03110]
secB (RHAL1_00121): Protein-export protein SecB [K03071]
ffh (RHAL1_03630): Signal Recognition Particle (SRP) component with 4.5S RNA (ffs) [K03106; EC 3.6.5.4]
